Organism: Manihot esculenta
Source: MapMan bin assignment (MapMan store resource 540)

Genes assigned to this bin (1):
- LOC110625337 (chaperone protein dnaJ GFA2, mitochondrial)

MapMan bin: Plant reproduction > gametogenesis > female gametophyt > co-chaperone (GFA2)
Identifier: 28.2.3.2
Parent bin: Plant reproduction > gametogenesis > female gametophyt
